Hydrogen sulfide biosynthesis in Paraburkholderia ginsengisoli

Class: Sulfur metabolism. Proteins placed by automatic annotation (unreviewed entries).

Sub-pathway: sulfite from sulfate
Step 2 of 3: adenylyl-sulfate kinase (EC 2.7.1.25). Genes: cysC (I6I06_21875, A0A7T4N994), cysC (I6I06_08590, A0A7T4T7G7), cysC (I6I06_29200, A0A7T4TC54)
  adenosine 5'-phosphosulfate + ATP = 3'-phosphoadenylyl sulfate + ADP + H(+) [RHEA:24152]
